Organism: Paraglaciecola psychrophila 170, genome GCF_000347635.1 (Gammaproteobacteria); 7 of 11 orthologous groups of one pathway present.

- Gld, Glucose 1-dehydrogenase (COG2303; EC 1.1.5.9): C427_RS02310 (WP_007640464.1, 577 aa), C427_RS04370 (WP_007640315.1, 558 aa), C427_RS07375 (WP_007637494.1, 538 aa), C427_RS12710 (WP_007640054.1, 561 aa), C427_RS13095 (WP_007641674.1, 532 aa), C427_RS26665 (WP_015430409.1, 231 aa), C427_RS28070 (WP_264369956.1, 321 aa)
  a quinone + D-glucose = D-glucono-1,5-lactone + a quinol
- Gnl, Gluconolactonase (COG3386; EC 3.1.1.17): C427_RS11195 (WP_007635350.1, 290 aa), C427_RS28325 (WP_015431263.1, 154 aa), C427_RS28330 (WP_015431264.1, 113 aa)
  D-glucono-1,5-lactone + H2O = D-gluconate + H(+)
- GntK, Gluconate kinase (COG3265; EC 2.7.1.12): C427_RS06435 (WP_007634814.1, 62 aa), C427_RS20300 (WP_148285933.1, 187 aa), C427_RS26275 (WP_007634816.1, 45 aa)
  D-gluconate + ATP = 6-phospho-D-gluconate + ADP + H(+)
- GntF, Gluconate kinase (COG1070; EC 2.7.1.12): C427_RS09695 (WP_007636575.1, 489 aa), C427_RS20740 (WP_007643109.1, 489 aa)
  D-gluconate + ATP = 6-phospho-D-gluconate + ADP + H(+)
- Gad, Gluconate dehydratase (COG4948; EC 4.2.1.39): C427_RS09430 (WP_015430742.1, 461 aa), C427_RS09515 (WP_007638446.1, 443 aa), C427_RS09580 (WP_015430750.1, 364 aa), C427_RS16705 (WP_007634556.1, 391 aa), C427_RS18300 (WP_007639245.1, 367 aa)
  D-gluconate = 2-dehydro-3-deoxy-D-gluconate + H2O
- CutA, Glyceraldehyde dehydrogenase large chain (COG1529; EC 1.2.99.8): C427_RS04875 (WP_007636948.1, 731 aa), C427_RS05975 (WP_007642047.1, 759 aa), C427_RS18780 (WP_007640901.1, 735 aa), C427_RS20280 (WP_007642528.1, 732 aa)
  D-glyceraldehyde + A + H2O = (R)-glycerate + AH2 + H(+)
- CutC, Glyceraldehyde dehydrogenase small chain (COG2080; EC 1.2.99.8): C427_RS04870 (WP_007636947.1, 151 aa), C427_RS05980 (WP_007642049.1, 172 aa), C427_RS18785 (WP_007640899.1, 151 aa), C427_RS20285 (WP_007642530.1, 155 aa)
  D-glyceraldehyde + A + H2O = (R)-glycerate + AH2 + H(+)
Not found in this genome: Gdh (COG1063), CutB (COG1319), GckA (COG2379), GarK (COG1929)

Pathway or system: Non-phosphorylated Entner-Doudoroff pathway.
